L-threonine degradation via oxydo-reductase pathway in Shewanella insulae

Class: Amino-acid degradation. Proteins placed by automatic annotation (unreviewed entries).

Sub-pathway: glycine from L-threonine
Step 1 of 2: L-threonine 3-dehydrogenase (EC 1.1.1.103). Genes: tdh (GNT65_13365, A0A6L7HZU6)
  L-threonine + NAD(+) = (2S)-2-amino-3-oxobutanoate + NADH + H(+) [RHEA:13161]
Step 2 of 2: glycine C-acetyltransferase (EC 2.3.1.29). Genes: kbl (GNT65_13360, A0A6L7HZ94)
  glycine + acetyl-CoA = (2S)-2-amino-3-oxobutanoate + CoA [RHEA:20736]
